MapMan bin: Protein biosynthesis > ribosome biogenesis > large ribosomal subunit (LSU) > LSU proteome > component RPL36
Species: Oryza sativa Kitaake
Database: MapMan bin assignment (PLAZA 5.0)
Identifier: 17.1.2.1.37
Parent bin: Protein biosynthesis > ribosome biogenesis > large ribosomal subunit (LSU) > LSU proteome

Genes assigned to this bin (2):
- OsKitaake01g394600
- OsKitaake05g187100
